Organism: Oreochromis niloticus. Proteins placed by automatic annotation (unreviewed entries).

Member: L-serine-phosphatidylethanolamine phosphatidyltransferase (EC 2.7.8.29). Genes: ptdss1b (I3J2U3), ptdss1a (I3J4J7)
  a 1,2-diacyl-sn-glycero-3-phosphoethanolamine + L-serine = a 1,2-diacyl-sn-glycero-3-phospho-L-serine + ethanolamine [RHEA:27606]
Member: L-serine-phosphatidylethanolamine phosphatidyltransferase (EC 2.7.8.29). Genes: ptdss2 (A0A669FAV5)
  a 1,2-diacyl-sn-glycero-3-phosphoethanolamine + L-serine = a 1,2-diacyl-sn-glycero-3-phospho-L-serine + ethanolamine [RHEA:27606]
  1-hexadecanoyl-2-(9Z-octadecenoyl)-sn-glycero-3-phosphoethanolamine + L-serine = 1-hexadecanoyl-2-(9Z-octadecenoyl)-sn-glycero-3-phospho-L-serine + ethanolamine [RHEA:41484]
  1-octadecanoyl-2-(5Z,8Z,11Z,14Z)-eicosatetraenoyl-sn-glycero-3-phosphoethanolamine + L-serine = 1-octadecanoyl-2-(5Z,8Z,11Z,14Z)-eicosatetraenoyl-sn-glycero-3-phosphoserine + ethanolamine [RHEA:41500]
  1-(1Z-octadecenyl)-2-(4Z,7Z,10Z,13Z,16Z,19Z-docosahexaenoyl)-sn-glycero-3-phosphoethanolamine + L-serine = 1-(1Z-octadecenyl)-2-(4Z,7Z,10Z,13Z,16Z,19Z-docosahexaenoyl)-sn-glycero-3-phospho-L-serine + ethanolamine [RHEA:41496]
  1-octadecanoyl-2-(9Z-octadecenoyl)-sn-glycero-3-phosphoethanolamine + L-serine = 1-octadecanoyl-2-(9Z-octadecenoyl)-sn-glycero-3-phospho-L-serine + ethanolamine [RHEA:40795]
  1-hexadecanoyl-2-(4Z,7Z,10Z,13Z,16Z,19Z-docosahexaenoyl)-sn-glycero-3-phosphoethanolamine + L-serine = 1-hexadecanoyl-2-(4Z,7Z,10Z,13Z,16Z,19Z-docosahexaenoyl)-sn-glycero-3-phosphoserine + ethanolamine [RHEA:41488]
  1-(1Z-octadecenyl)-2-(9Z-octadecenoyl)-sn-glycero-3-phosphoethanolamine + L-serine = 1-(1Z-octadecenyl)-2-(9Z-octadecenoyl)-sn-glycero-3-phospho-L-serine + ethanolamine [RHEA:41600]
  1-octadecanoyl-2-(4Z,7Z,10Z,13Z,16Z,19Z-docosahexaenoyl)-sn-glycero-3-phosphoethanolamine + L-serine = 1-octadecanoyl-2-(4Z,7Z,10Z,13Z,16Z,19Z-docosahexaenoyl)-sn-glycero-3-phosphoserine + ethanolamine [RHEA:41492]
  1-(1Z-octadecenyl)-2-(5Z,8Z,11Z,14Z- eicosatetraenoyl)-sn-glycero-3-phosphoethanolamine + L-serine = 1-(1Z-octadecenyl)-2-(5Z,8Z,11Z,14Z-eicosatetraenoyl)-sn-glycero-3-phospho-L-serine + ethanolamine [RHEA:41604]
Member: L-serine-phosphatidylethanolamine phosphatidyltransferase (EC 2.7.8.29). Genes: ptdss2 (A0A669CK03)
  a 1,2-diacyl-sn-glycero-3-phosphoethanolamine + L-serine = a 1,2-diacyl-sn-glycero-3-phospho-L-serine + ethanolamine [RHEA:27606]
  1-octadecanoyl-2-(4Z,7Z,10Z,13Z,16Z,19Z-docosahexaenoyl)-sn-glycero-3-phosphoethanolamine + L-serine = 1-octadecanoyl-2-(4Z,7Z,10Z,13Z,16Z,19Z-docosahexaenoyl)-sn-glycero-3-phosphoserine + ethanolamine [RHEA:41492]
  1-hexadecanoyl-2-(9Z-octadecenoyl)-sn-glycero-3-phosphoethanolamine + L-serine = 1-hexadecanoyl-2-(9Z-octadecenoyl)-sn-glycero-3-phospho-L-serine + ethanolamine [RHEA:41484]
  1-octadecanoyl-2-(5Z,8Z,11Z,14Z)-eicosatetraenoyl-sn-glycero-3-phosphoethanolamine + L-serine = 1-octadecanoyl-2-(5Z,8Z,11Z,14Z)-eicosatetraenoyl-sn-glycero-3-phosphoserine + ethanolamine [RHEA:41500]
  1-(1Z-octadecenyl)-2-(9Z-octadecenoyl)-sn-glycero-3-phosphoethanolamine + L-serine = 1-(1Z-octadecenyl)-2-(9Z-octadecenoyl)-sn-glycero-3-phospho-L-serine + ethanolamine [RHEA:41600]
  1-hexadecanoyl-2-(4Z,7Z,10Z,13Z,16Z,19Z-docosahexaenoyl)-sn-glycero-3-phosphoethanolamine + L-serine = 1-hexadecanoyl-2-(4Z,7Z,10Z,13Z,16Z,19Z-docosahexaenoyl)-sn-glycero-3-phosphoserine + ethanolamine [RHEA:41488]
  1-(1Z-octadecenyl)-2-(5Z,8Z,11Z,14Z- eicosatetraenoyl)-sn-glycero-3-phosphoethanolamine + L-serine = 1-(1Z-octadecenyl)-2-(5Z,8Z,11Z,14Z-eicosatetraenoyl)-sn-glycero-3-phospho-L-serine + ethanolamine [RHEA:41604]
  1-(1Z-octadecenyl)-2-(4Z,7Z,10Z,13Z,16Z,19Z-docosahexaenoyl)-sn-glycero-3-phosphoethanolamine + L-serine = 1-(1Z-octadecenyl)-2-(4Z,7Z,10Z,13Z,16Z,19Z-docosahexaenoyl)-sn-glycero-3-phospho-L-serine + ethanolamine [RHEA:41496]
  1-octadecanoyl-2-(9Z-octadecenoyl)-sn-glycero-3-phosphoethanolamine + L-serine = 1-octadecanoyl-2-(9Z-octadecenoyl)-sn-glycero-3-phospho-L-serine + ethanolamine [RHEA:40795]
Member: L-serine-phosphatidylethanolamine phosphatidyltransferase (EC 2.7.8.29). Genes: ptdss2 (I3JQM4)
  a 1,2-diacyl-sn-glycero-3-phosphoethanolamine + L-serine = a 1,2-diacyl-sn-glycero-3-phospho-L-serine + ethanolamine [RHEA:27606]
  1-octadecanoyl-2-(5Z,8Z,11Z,14Z)-eicosatetraenoyl-sn-glycero-3-phosphoethanolamine + L-serine = 1-octadecanoyl-2-(5Z,8Z,11Z,14Z)-eicosatetraenoyl-sn-glycero-3-phosphoserine + ethanolamine [RHEA:41500]
  1-octadecanoyl-2-(4Z,7Z,10Z,13Z,16Z,19Z-docosahexaenoyl)-sn-glycero-3-phosphoethanolamine + L-serine = 1-octadecanoyl-2-(4Z,7Z,10Z,13Z,16Z,19Z-docosahexaenoyl)-sn-glycero-3-phosphoserine + ethanolamine [RHEA:41492]
  1-hexadecanoyl-2-(9Z-octadecenoyl)-sn-glycero-3-phosphoethanolamine + L-serine = 1-hexadecanoyl-2-(9Z-octadecenoyl)-sn-glycero-3-phospho-L-serine + ethanolamine [RHEA:41484]
  1-(1Z-octadecenyl)-2-(4Z,7Z,10Z,13Z,16Z,19Z-docosahexaenoyl)-sn-glycero-3-phosphoethanolamine + L-serine = 1-(1Z-octadecenyl)-2-(4Z,7Z,10Z,13Z,16Z,19Z-docosahexaenoyl)-sn-glycero-3-phospho-L-serine + ethanolamine [RHEA:41496]
  1-(1Z-octadecenyl)-2-(5Z,8Z,11Z,14Z- eicosatetraenoyl)-sn-glycero-3-phosphoethanolamine + L-serine = 1-(1Z-octadecenyl)-2-(5Z,8Z,11Z,14Z-eicosatetraenoyl)-sn-glycero-3-phospho-L-serine + ethanolamine [RHEA:41604]
  1-octadecanoyl-2-(9Z-octadecenoyl)-sn-glycero-3-phosphoethanolamine + L-serine = 1-octadecanoyl-2-(9Z-octadecenoyl)-sn-glycero-3-phospho-L-serine + ethanolamine [RHEA:40795]
  1-hexadecanoyl-2-(4Z,7Z,10Z,13Z,16Z,19Z-docosahexaenoyl)-sn-glycero-3-phosphoethanolamine + L-serine = 1-hexadecanoyl-2-(4Z,7Z,10Z,13Z,16Z,19Z-docosahexaenoyl)-sn-glycero-3-phosphoserine + ethanolamine [RHEA:41488]
  1-(1Z-octadecenyl)-2-(9Z-octadecenoyl)-sn-glycero-3-phosphoethanolamine + L-serine = 1-(1Z-octadecenyl)-2-(9Z-octadecenoyl)-sn-glycero-3-phospho-L-serine + ethanolamine [RHEA:41600]

Pathway: phosphatidylserine biosynthesis (phospholipid metabolism) in Oreochromis niloticus.
